Pathway: beta-Lactam resistance - Pseudomonas fluorescens SBW25
KEGG pathway pfs01501
Organism: Pseudomonas fluorescens SBW25 (Prokaryotes > Bacteria > other Gammaproteobacteria > Pseudomonas)
Derived from the reference map by orthology, which does not show that the pathway is active here.
Class: Human Diseases > Drug resistance: antimicrobial

[Interactions and regulation (reference wiring, genes placed by orthology)]
Key: -> activation, -| inhibition, => induced expression, =| repressed expression, --- binding, -+- dissociation, ..> indirect effect, -/- lost interaction, ... state change.
UDPMurNAc(oyl-L-Ala-D-gamma-Glu-L-Lys-D-Ala-D-Ala) -| PFLU_3466 [ampR]
PFLU_3466 [ampR] =| PFLU_3467 [ampC]
PFLU_4925 [oprD] -> beta-Lactam antibiotics
beta-Lactam antibiotics -> PFLU_4993 [ampG] (indirect effect)
PFLU_4993 [ampG] -> nagZ (indirect effect)
nagZ -| PFLU_3466 [ampR] (indirect effect)
PFLU_3467 [ampC] -| beta-Lactam antibiotics

[Genes]
PFLU_4925: Putative family S43 non-peptidase homologue [K18093; EC 3.4.21.-]
PFLU_4993: Beta-lactamase induction signal transducer AmpG [K08218]
nagZ (PFLU_1562): Beta-hexosaminidase (EC (Beta-N-acetylhexosaminidase) (N-acetyl-beta-glucosaminidase) [K01207; EC 3.2.1.52]
PFLU_3466: Putative HTH-type transcriptional regulator [K17850]
PFLU_3467: Beta-lactamase (EC [K01467; EC 3.5.2.6]
